L-methionine biosynthesis via de novo pathway in Guptibacillus hwajinpoensis

Class: Amino-acid biosynthesis. Proteins placed by automatic annotation (unreviewed entries).

Sub-pathway: L-homoserine from L-aspartate
Step 1 of 3: aspartate kinase (EC 2.7.2.4). Genes: AB986_16625 (A0A0J6CWF8), AB986_05130 (A0A0J6D019)
  L-aspartate + ATP = 4-phospho-L-aspartate + ADP [RHEA:23776]
Step 2 of 3: aspartate-semialdehyde dehydrogenase (EC 1.2.1.11). Genes: asd (AB986_05135, A0A0J6D307)
  L-aspartate 4-semialdehyde + phosphate + NADP(+) = 4-phospho-L-aspartate + NADPH + H(+) [RHEA:24284]
Step 3 of 3: homoserine dehydrogenase (EC 1.1.1.3). Genes: AB986_14730 (A0A0J6CVE5), AB986_05670 (A0A0J6D3A7)
  L-homoserine + NADP(+) = L-aspartate 4-semialdehyde + NADPH + H(+) [RHEA:15761]

Sub-pathway: L-methionine from L-homocysteine (MetH route)
Step 1 of 1: methionine synthase (EC 2.1.1.13). Genes: AB986_00170 (A0A0J6CNK2)
  (6S)-5-methyl-5,6,7,8-tetrahydrofolate + L-homocysteine = (6S)-5,6,7,8-tetrahydrofolate + L-methionine [RHEA:11172]

Sub-pathway: O-acetyl-L-homoserine from L-homoserine
Step 1 of 1: homoserine O-acetyltransferase (EC 2.3.1.31). Genes: metXA (AB986_14695, A0A0J6CVD7)
  L-homoserine + acetyl-CoA = O-acetyl-L-homoserine + CoA [RHEA:13701]
